Lanosterol biosynthesis in Fomitopsis schrenkii

Class: Terpene metabolism. Proteins placed by automatic annotation (unreviewed entries).

Sub-pathway: lanosterol from farnesyl diphosphate
Step 1 of 3: squalene synthase (EC 2.5.1.21). Genes: FOMPIDRAFT_1023447 (S8ED48)
  2 (2E,6E)-farnesyl diphosphate + NADPH + H(+) = squalene + 2 diphosphate + NADP(+) [RHEA:32295]
  2 (2E,6E)-farnesyl diphosphate + NADH + H(+) = squalene + 2 diphosphate + NAD(+) [RHEA:32299]
Step 2 of 3: squalene monooxygenase (EC 1.14.14.17). Genes: FOMPIDRAFT_1152955 (S8EYN8)
  squalene + reduced [NADPH--hemoprotein reductase] + O2 = (S)-2,3-epoxysqualene + oxidized [NADPH--hemoprotein reductase] + H2O + H(+) [RHEA:25282]
